Glyoxylate and dicarboxylate metabolism - Flagellimonas marinaquae
KEGG pathway maqi00630
Organism: Flagellimonas marinaquae (Prokaryotes > Bacteria > Bacteroidota > Flagellimonas)
Projected from a reference pathway through KEGG orthologs, so not all of it need apply to this organism.
Class: Metabolism > Carbohydrate metabolism

Glyoxylate cycle (module M00012, partly present):
Step 1: Acetyl-CoA + Oxaloacetate <=> Citrate. Citrate + CoA <=> Acetyl-CoA + H2O + Oxaloacetate (R00351, EC 2.3.3.1). Catalysed by citrate synthase: LDL77_04965.
Step 2: Citrate <=> cis-Aconitate. Citrate <=> cis-Aconitate + H2O (R01325, EC 4.2.1.3). Catalysed by aconitate hydratase: acnA (LDL77_02620), LDL77_13730.
Step 3: cis-Aconitate <=> Isocitrate. Isocitrate <=> cis-Aconitate + H2O (R01900, EC 4.2.1.3). Catalysed by aconitate hydratase: acnA, LDL77_13730.
Step 4: Isocitrate => Glyoxylate. Reaction R00479. No gene is listed for this step.
Step 5: Acetyl-CoA + Glyoxylate => (S)-Malate. Reaction R00472 or R00473 then R10612. No gene is listed for this step.
Step 6: (S)-Malate <=> Oxaloacetate. (S)-Malate + NAD+ <=> Oxaloacetate + NADH + H+ (R00342, EC 1.1.1.37). Catalysed by malate dehydrogenase: mdh (LDL77_04185).

Propanoyl-CoA metabolism, propanoyl-CoA => succinyl-CoA (module M00741, partly present):
Step 1: Propanoyl-CoA => (S)-Methylmalonyl-CoA. ATP + Propanoyl-CoA + HCO3- <=> ADP + Orthophosphate + (S)-Methylmalonyl-CoA (R01859, EC 6.4.1.3). Catalysed by propionyl-CoA carboxylase beta subunit: LDL77_02845.
Step 2: (S)-Methylmalonyl-CoA => (R)-Methylmalonyl-CoA. (R)-Methylmalonyl-CoA <=> (S)-Methylmalonyl-CoA (R02765, EC 5.1.99.1). Catalysed by methylmalonyl-CoA/ethylmalonyl-CoA epimerase: mce (LDL77_08780).
Step 3: (R)-Methylmalonyl-CoA <=> Succinyl-CoA (R00833, EC 5.4.99.2). Catalysed by methylmalonyl-CoA mutase: LDL77_02870, scpA (LDL77_02875).

Further reactions:
Acetyl-CoA => Acetoacetyl-CoA. 2 Acetyl-CoA <=> CoA + Acetoacetyl-CoA (R00238, EC 2.3.1.9). Catalysed by acetyl-CoA C-acetyltransferase: LDL77_15385.
(2S)-Ethylmalonyl-CoA <=> (2R)-Ethylmalonyl-CoA (R09979, EC 5.1.99.1). Catalysed by methylmalonyl-CoA/ethylmalonyl-CoA epimerase: mce.
Glycine => L-Serine. 5,10-Methylenetetrahydrofolate + Glycine + H2O <=> Tetrahydrofolate + L-Serine (R00945, EC 2.1.2.1). Catalysed by glycine hydroxymethyltransferase: LDL77_19590.
Glycine => Ammonia. Glycine + Tetrahydrofolate + NAD+ <=> 5,10-Methylenetetrahydrofolate + Ammonia + CO2 + NADH + H+ (R01221, EC 1.4.1.27). Catalysed by glycine cleavage system P protein (glycine dehydrogenase): gcvP (LDL77_05330); dihydrolipoyl dehydrogenase: lpdA (LDL77_01290), lpdA (LDL77_14455), lpdA (LDL77_18940); glycine cleavage system T protein (aminomethyltransferase): gcvT (LDL77_15325); glycine cleavage system H protein: gcvH (LDL77_11910).
L-Glutamate => L-Glutamine. ATP + L-Glutamate + Ammonia <=> ADP + Orthophosphate + L-Glutamine (R00253, EC 6.3.1.2). Catalysed by glutamine synthetase: LDL77_03905, LDL77_03910.
Hydroxypyruvate <=> 2-Hydroxy-3-oxopropanoate (R01394, EC 5.3.1.22). Catalysed by hydroxypyruvate isomerase: LDL77_14300.
D-Glycerate => 2-Phospho-D-glycerate. D-Glycerate + ATP <=> 2-Phospho-D-glycerate + ADP (R08572, EC 2.7.1.165). Catalysed by glycerate 2-kinase: LDL77_10470.
Acetate => Acetyl-CoA. ATP + Acetate + CoA <=> AMP + Diphosphate + Acetyl-CoA (R00235, EC 6.2.1.1). Catalysed by acetyl-CoA synthetase: acs (LDL77_03565).
4-Hydroxy-2-oxoglutarate <=> Pyruvate + Glyoxylate (R00470, EC 4.1.3.42). Catalysed by 2-dehydro-3-deoxyphosphogluconate aldolase / (4S)-4-hydroxy-2-oxoglutarate aldolase: LDL77_02475, LDL77_05570, LDL77_13855.
N-Formylderivatives => Formate. 10-Formyltetrahydrofolate + H2O <=> Formate + Tetrahydrofolate (R00944, EC 3.5.1.10). Catalysed by formyltetrahydrofolate deformylase: purU (LDL77_03840).

Compounds on the reference map, across all species:
Oxygen; CO2; Ammonia; Pyruvate; Acetyl-CoA; L-Glutamate; 2-Oxoglutarate; Hydrogen peroxide; Acetate; Oxaloacetate; Glycine; Succinate; Glyoxylate; Formate; L-Glutamine; L-Serine; Succinyl-CoA; Propanoyl-CoA; Glycerone phosphate; Butanoyl-CoA; (S)-Malate; Citrate; Glycolate; Hydroxypyruvate; 3-Phospho-D-glycerate; Oxalate; D-Glycerate; Glycolaldehyde; Isocitrate; Oxalyl-CoA; Acetoacetyl-CoA; cis-Aconitate; meso-Tartaric acid; 2-Phospho-D-glycerate; (S)-Methylmalonyl-CoA; Formyl-CoA; Crotonoyl-CoA; Pentanoyl-CoA; (R,R)-Tartaric acid; Dihydroxyfumarate; 2-Phosphoglycolate; 4-Hydroxy-2-oxoglutarate; 2-Hydroxy-3-oxopropanoate; D-Ribulose 1,5-bisphosphate; (R)-Methylmalonyl-CoA; Ethylene glycol; Mesaconate; 3-Ethylmalate; 3-Oxalomalate; 3-Propylmalate; Formyl phosphate; 2-Hydroxy-3-oxoadipate; 2-Hydroxy-3-oxosuccinate; trans-2,3-Epoxysuccinate; (R)-3-Hydroxybutanoyl-CoA; L-threo-3-Methylaspartate; L-Malyl-CoA; L-erythro-3-Methylmalyl-CoA; 2-Methylfumaryl-CoA; N-Formylderivatives; (2S)-Ethylmalonyl-CoA; (2S)-Methylsuccinyl-CoA; (2R)-Ethylmalonyl-CoA; D-Ribulose 1-phosphate

Modules complete in this genome:
Glycine cleavage system (M00621)

Related pathways:
Glycolysis / Gluconeogenesis; Citrate cycle (TCA cycle); Pentose phosphate pathway; Ascorbate and aldarate metabolism; Fatty acid degradation; Purine metabolism; Alanine, aspartate and glutamate metabolism; Glycine, serine and threonine metabolism; Pyruvate metabolism; Carbon fixation by Calvin cycle; Vitamin B6 metabolism; Nitrogen metabolism
